A KEGG organism pathway
Organism: Anthonomus grandis grandis (boll weevil) (Eukaryotes > Animals > Insects > Coleoptera)
Projected from a reference pathway through KEGG orthologs, so not all of it need apply to this organism.
Only part of this genome's gene assignments is listed here.

[Reactions]
Morphine (BAN) => Morphine-3-glucuronide. Morphine + UDP-glucuronate <=> Morphine-3-glucuronide + UDP (R08262, EC 2.4.1.17). Catalysed by glucuronosyltransferase: 126735957, 126739701, 126740874, 126741165, Ugt36E1 (126742913), 126747290, 126747293, 126747552, 126747833, 126749482, 126750108, 126750350.
Morphine (BAN) => Morphine-6-glucuronide. Morphine + UDP-glucuronate <=> Morphine-6-glucuronide + UDP (R08263, EC 2.4.1.17). Catalysed by glucuronosyltransferase: 126735957, 126739701, 126740874, 126741165, Ugt36E1, 126747290, 126747293, 126747552, 126747833, 126749482, 126750108, 126750350.
Codeine (USP) => Codeine-6-glucuronide. UDP-glucuronate + Codeine <=> UDP + Codeine-6-glucuronide (R08261, EC 2.4.1.17). Catalysed by glucuronosyltransferase: 126735957, 126739701, 126740874, 126741165, Ugt36E1, 126747290, 126747293, 126747552, 126747833, 126749482, 126750108, 126750350.
Aldophosphamide => 4-Glutathionyl cyclophosphamide. Aldophosphamide + Glutathione <=> 4-Glutathionyl cyclophosphamide + H2O (R08280, EC 2.5.1.18). Catalysed by glutathione S-transferase: 126734247, gfzf (126734424), Mgstl (126735173), 126736204, 126737093, 126738681, GstT3 (126739705), 126742002, 126742923, 126744588, 126745016, 126745120, 126746680; prostaglandin-H2 D-isomerase / glutathione transferase: 126734160, 126734855, 126737117, 126740277, 126747303, 126749589, 126749590.
Aldophosphamide => Alcophosphamide. Aldophosphamide + NADH + H+ <=> Alcophosphamide + NAD+ (R08281, EC 1.1.1.1). Catalysed by S-(hydroxymethyl)glutathione dehydrogenase / alcohol dehydrogenase: Fdh (126733804).
Aldophosphamide => Carboxyphosphamide. Aldophosphamide + NAD+ + H2O <=> Carboxyphosphamide + NADH + H+ (R08282, EC 1.2.1.5). Catalysed by aldehyde dehydrogenase (NAD(P)+): 126737458, 126737756, 126738058, 126738059.
Aldophosphamide => Carboxyphosphamide. Aldophosphamide + NADP+ + H2O <=> Carboxyphosphamide + NADPH + H+ (R08283, EC 1.2.1.5). Catalysed by aldehyde dehydrogenase (NAD(P)+): 126737458, 126737756, 126738058, 126738059.
2-Phenyl-1,3-propanediol monocarbamate => 3-Carbamoyl-2-phenylpropionaldehyde. 2-Phenyl-1,3-propanediol monocarbamate + NAD+ <=> 3-Carbamoyl-2-phenylpropionaldehyde + NADH + H+ (R08306, EC 1.1.1.1). Catalysed by S-(hydroxymethyl)glutathione dehydrogenase / alcohol dehydrogenase: Fdh.
3-Carbamoyl-2-phenylpropionaldehyde => 3-Carbamoyl-2-phenylpropionic acid. 3-Carbamoyl-2-phenylpropionaldehyde + NAD+ + H2O <=> 3-Carbamoyl-2-phenylpropionic acid + NADH + H+ (R08307, EC 1.2.1.5). Catalysed by aldehyde dehydrogenase (NAD(P)+): 126737458, 126737756, 126738058, 126738059.
4-Hydroxy-5-phenyltetrahydro-1,3-oxazin-2-one => 5-Phenyl-1,3-oxazinane-2,4-dione. 4-Hydroxy-5-phenyltetrahydro-1,3-oxazin-2-one + NAD+ <=> 5-Phenyl-1,3-oxazinane-2,4-dione + NADH + H+ (R08310, EC 1.1.1.1). Catalysed by S-(hydroxymethyl)glutathione dehydrogenase / alcohol dehydrogenase: Fdh.

The pathway described above: Drug metabolism - cytochrome P450 - Anthonomus grandis grandis (boll weevil)
KEGG pathway agrg00982
Class: Metabolism > Xenobiotics biodegradation and metabolism
